Organism: Phytoactinopolyspora alkaliphila. Proteins placed by automatic annotation (unreviewed entries).

Sub-pathway: glycine from L-serine
Step 1 of 1: glycine hydroxymethyltransferase (EC 2.1.2.1). Genes: glyA (G1H11_02920, A0A6N9YGX2)
  (6R)-5,10-methylene-5,6,7,8-tetrahydrofolate + glycine + H2O = (6S)-5,6,7,8-tetrahydrofolate + L-serine [RHEA:15481]

Pathway: glycine biosynthesis (amino-acid biosynthesis) in Phytoactinopolyspora alkaliphila.
